Protein lipoylation via exogenous pathway in Columbina picui

Class: Protein modification. Proteins placed by automatic annotation (unreviewed entries).

Sub-pathway: protein N(6)-(lipoyl)lysine from lipoate
Step 2 of 2: lipoyl amidotransferase (EC 2.3.1.200). Genes: Lipt1 (COLPIC_R03875, A0A7K4S5H6)
  N(6)-[(R)-lipoyl]-L-lysyl-[glycine-cleavage complex H protein] + L-lysyl-[lipoyl-carrier protein] = L-lysyl-[glycine-cleavage complex H protein] + N(6)-[(R)-lipoyl]-L-lysyl-[lipoyl-carrier protein] [RHEA:16413]
  (R)-lipoyl-5'-AMP + L-lysyl-[lipoyl-carrier protein] = N(6)-[(R)-lipoyl]-L-lysyl-[lipoyl-carrier protein] + AMP + 2 H(+) [RHEA:20473]
